# Galactosemia III (SMP0120561, PW121817)

Organism: Mus musculus
Category: Metabolite Pathway / Disease

## Description
Galactosemia III also called GALE deficiency or UDP-Galactose-4-Epimerase deficiency, is a rare inborn error of metabolism (IEM) and autosomal recessive disorder caused by either a homozygous or compound heterozygous mutation in the UDP-galactose-4-epimerase (GALE) gene. GALE catalyses the reversible conversion of UDP-galactose to UDP-glucose in galactose metabolism. Symptoms are similar to classic galactosemia, including jaundice, vomiting, hypotonia, failure to thrive, hepatomegaly, moderate generalized amino aciduria and marked galactosuria. Treatment usually includes galactose restricted diets instead of galactose free diets in the management of this disorder because unlike patients with galactokinase deficiency and classic galactosemia, patients with galactose epimerase deficiency cannot utilize the endogenous pathway for synthesis of UDP-galactose. This makes patients dependent on exogenous galactose.

## Reactions and transport
1. Adenosine triphosphate + D-Galactose => Galactose 1-phosphate + Adenosine diphosphate; catalyst: Galactokinase; EC 2.7.1.6; in Cytoplasm
2. α-D-Glucose + Adenosine triphosphate => Glucose 6-phosphate + Adenosine diphosphate; EC 2.7.1.2; in Cytoplasm
3. Galactose 1-phosphate + Uridine diphosphate glucose <=> Glucose 1-phosphate + Uridine diphosphategalactose; catalyst: UDP-glucose 4-epimerase; in Cytoplasm
4. Uridine triphosphate + Glucose 1-phosphate => Uridine diphosphate glucose + Pyrophosphate; catalyst: UTP--glucose-1-phosphate uridylyltransferase; EC 2.7.7.9; in Cytoplasm
5. Water + 2 NAD + Uridine diphosphate glucose => Uridine diphosphate glucuronic acid + 2 NADH; catalyst: UDP-glucose 6-dehydrogenase; EC 1.1.1.22; in Cytoplasm
6. Uridine diphosphate glucuronic acid => Carbon dioxide + UDP-D-Xylose; EC 4.1.1.35; in Golgi apparatus
7. Glucose 1-phosphate + Uridine diphosphategalactose <=> Galactose 1-phosphate + Uridine diphosphate glucose; catalyst: Galactose-1-phosphate uridylyltransferase; EC 2.7.7.12; in Cytoplasm
8. Glucose 1-phosphate <=> Glucose 6-phosphate; EC 5.4.2.2; in Cytoplasm

## Linked pathways
Galactose Metabolism (SMP0000043) via D-Galactose; Glycolysis (SMP0000040) via α-D-Glucose; Gluconeogenesis (SMP0000128) via α-D-Glucose

## Metabolites
Adenosine diphosphate; Adenosine triphosphate; Carbon dioxide; D-Galactose; Galactose 1-phosphate; Glucose 1-phosphate; Glucose 6-phosphate; NAD; NADH; Pyrophosphate; UDP-D-Xylose; Uridine diphosphate glucose; Uridine diphosphate glucuronic acid; Uridine diphosphategalactose; Uridine triphosphate; Water; α-D-Glucose

## References
PMID 28247339, PMID 8575769, PMID 8575768, PMID 15489334, PMID 16141072, PMID 19468303, PMID 12174196, PMID 9737970